# Solute transport > carrier-mediated transport > IT superfamily > DASS family

Organism: Triticum dicoccoides
Source: MapMan bin assignment (PLAZA 5.0)

Solute transport > carrier-mediated transport > IT superfamily > DASS family > di-/tricarboxylate transporter (TDT) (8):
LOC119310808 LOC119310812 TRIDC3AG025540 TRIDC3BG029280 TRIDC5AG019440 TRIDC5BG043350 TRIDC7AG031280 TRIDC7BG023320

Solute transport > carrier-mediated transport > IT superfamily > DASS family > dicarboxylate:malate antiporter (DIT) (6):
LOC119301901 LOC119310308 TRIDC5AG015500 TRIDC5BG017470 TRIDC7AG038410 TRIDC7BG031680

Identifier: 24.2.7.1
Parent bin: Solute transport > carrier-mediated transport > IT superfamily
Child terms with annotated genes: Solute transport > carrier-mediated transport > IT superfamily > DASS family > di-/tricarboxylate transporter (TDT) (8); Solute transport > carrier-mediated transport > IT superfamily > DASS family > dicarboxylate:malate antiporter (DIT) (6)
